Glycerophospholipid metabolism in Flexibacter flexilis DSM 6793

Class: Membrane lipid metabolism. Proteins placed by automatic annotation (unreviewed entries).

Member: glycerol-3-phosphate dehydrogenase [NAD(P)(+)] (EC 1.1.1.94); glycerol-3-phosphate dehydrogenase (NAD(+)) (EC 1.1.1.8). Genes: gpsA (SAMN05421780_101667, A0A1I1E8C0)
  sn-glycerol 3-phosphate + NAD(+) = dihydroxyacetone phosphate + NADH + H(+) [RHEA:11092]
  sn-glycerol 3-phosphate + NADP(+) = dihydroxyacetone phosphate + NADPH + H(+) [RHEA:11096]
